Pathway: Biotin metabolism - Streptomyces lividans
KEGG pathway slv00780
Organism: Streptomyces lividans (Prokaryotes > Bacteria > Actinomycetota > Streptomyces)
Genes are placed on KEGG's reference pathway by orthology. The organism may not use every step.
Class: Metabolism > Metabolism of cofactors and vitamins

Biotin biosynthesis, pimeloyl-ACP/CoA => biotin (module M00123, complete in this genome)
1. Pimeloyl-[acyl-carrier protein] => 8-Amino-7-oxononanoate. Pimeloyl-[acyl-carrier protein] + L-Alanine <=> 8-Amino-7-oxononanoate + Acyl-carrier protein + CO2 (R10124, EC 2.3.1.47). Catalysed by 8-amino-7-oxononanoate synthase: SLIV_31575.
2. New starting compound: Pimeloyl-CoA => 8-Amino-7-oxononanoate. Pimeloyl-CoA + L-Alanine <=> 8-Amino-7-oxononanoate + CoA + CO2 (R03210, EC 2.3.1.47). Catalysed by 8-amino-7-oxononanoate synthase: SLIV_31575.
3. 8-Amino-7-oxononanoate => 7,8-Diaminononanoate. S-Adenosyl-L-methionine + 8-Amino-7-oxononanoate <=> S-Adenosyl-4-methylthio-2-oxobutanoate + 7,8-Diaminononanoate (R03231, EC 2.6.1.62). Catalysed by adenosylmethionine---8-amino-7-oxononanoate aminotransferase: bioA (SLIV_31565).
4. 7,8-Diaminononanoate => Dethiobiotin. ATP + 7,8-Diaminononanoate + CO2 <=> ADP + Orthophosphate + Dethiobiotin (R03182, EC 6.3.3.3). Catalysed by dethiobiotin synthetase: bioD (SLIV_31560).
5. Dethiobiotin => Biotin. Dethiobiotin + Sulfur donor + 2 S-Adenosyl-L-methionine + 2 e- + 2 H+ <=> Biotin + 2 L-Methionine + 2 5'-Deoxyadenosine (R01078, EC 2.8.1.6). Catalysed by biotin synthase: bioB (SLIV_31570).

Further reactions
- Malonyl-[acp] methyl ester => 3-Ketoglutaryl-[acp] methyl ester. Malonyl-[acp] methyl ester + Malonyl-[acyl-carrier protein] <=> 3-Ketoglutaryl-[acp] methyl ester + CO2 + Acyl-carrier protein (R10115, EC 2.3.1.179). Catalysed by 3-oxoacyl-[acyl-carrier-protein] synthase II: SLIV_21450, SLIV_25750, SLIV_35200.
- 3-Ketoglutaryl-[acp] methyl ester => 3-Hydroxyglutaryl-[acp] methyl ester. 3-Ketoglutaryl-[acp] methyl ester + NADPH + H+ <=> 3-Hydroxyglutaryl-[acp] methyl ester + NADP+ (R10116, EC 1.1.1.100). Catalysed by 3-oxoacyl-[acyl-carrier protein] reductase: SLIV_00320, SLIV_02965, SLIV_06825, SLIV_06900, SLIV_12180, SLIV_14930, SLIV_15770, SLIV_28560, fabG (SLIV_28645), SLIV_31045, SLIV_36290.
- Glutaryl-[acp] methyl ester => 3-Ketopimeloyl-[acp] methyl ester. Glutaryl-[acp] methyl ester + Malonyl-[acyl-carrier protein] <=> 3-Ketopimeloyl-[acp] methyl ester + CO2 + Acyl-carrier protein (R10119, EC 2.3.1.179). Catalysed by 3-oxoacyl-[acyl-carrier-protein] synthase II: SLIV_21450, SLIV_25750, SLIV_35200.
- 3-Ketopimeloyl-[acp] methyl ester => 3-Hydroxypimeloyl-[acp] methyl ester. 3-Ketopimeloyl-[acp] methyl ester + NADPH + H+ <=> 3-Hydroxypimeloyl-[acp] methyl ester + NADP+ (R10120, EC 1.1.1.100). Catalysed by 3-oxoacyl-[acyl-carrier protein] reductase: SLIV_00320, SLIV_02965, SLIV_06825, SLIV_06900, SLIV_12180, SLIV_14930, SLIV_15770, SLIV_28560, fabG, SLIV_31045, SLIV_36290.
- 8-Amino-7-(carboxyamino)nonanoate => Dethiobiotin. 8-Amino-7-(carboxyamino)nonanoate + ATP <=> Dethiobiotin + ADP + Orthophosphate (R12934, EC 6.3.3.3). Catalysed by dethiobiotin synthetase: bioD.
- Biotin => Biotinyl-5'-AMP. ATP + Biotin <=> Diphosphate + Biotinyl-5'-AMP (R01074, EC 6.3.4.15). Catalysed by BirA family transcriptional regulator, biotin operon repressor / biotin---[acetyl-CoA-carboxylase] ligase: SLIV_13740.
- Biotinyl-5'-AMP => Holo-[carboxylase]. Biotinyl-5'-AMP + Apo-[carboxylase] <=> AMP + Holo-[carboxylase] (R05145, EC 6.3.4.15). Catalysed by BirA family transcriptional regulator, biotin operon repressor / biotin---[acetyl-CoA-carboxylase] ligase: SLIV_13740.

Modules complete in this genome
- Biotin biosynthesis, pimeloyl-ACP/CoA => biotin (M00123)
